Pyridoxine 5'-phosphate biosynthesis in Bombus impatiens

Class: Cofactor biosynthesis. Proteins placed by automatic annotation (unreviewed entries).

Sub-pathway: pyridoxine 5'-phosphate from D-erythrose 4-phosphate
Step 3 of 5: phosphoserine transaminase (EC 2.6.1.52). Genes: LOC100749420 (A0A6P3E163)
  O-phospho-L-serine + 2-oxoglutarate = 3-phosphooxypyruvate + L-glutamate [RHEA:14329]
  4-(phosphooxy)-L-threonine + 2-oxoglutarate = (R)-3-hydroxy-2-oxo-4-phosphooxybutanoate + L-glutamate [RHEA:16573]
